A KEGG organism pathway
Organism: Sporomusa carbonis (Prokaryotes > Bacteria > other Bacillota > Sporomusa)
The steps and any description are KEGG's general ones. This genome's genes are matched to them by orthology.

## Reaction sequence 1
1) Acetyl-CoA <=> Acetyl phosphate. Acetyl-CoA + Orthophosphate <=> CoA + Acetyl phosphate (R00230, EC 2.3.1.8). Catalysed by putative phosphotransacetylase: pduL_1 (SCACP_07730), pduL_2 (SCACP_17540).
2) Acetyl phosphate <=> Acetate. ATP + Acetate <=> ADP + Acetyl phosphate (R00315, EC 2.7.2.1). Catalysed by acetate kinase: ackA (SCACP_15530).

## Further reactions
- Taurine => 5-L-Glutamyl-taurine. (5-L-Glutamyl)-peptide + Taurine <=> Peptide + 5-L-Glutamyl-taurine (R01687, EC 2.3.2.2). Catalysed by gamma-glutamyltranspeptidase / glutathione hydrolase: ywrD (SCACP_36010).
- L-Alanine <=> Pyruvate. L-Alanine + NAD+ + H2O <=> Pyruvate + Ammonia + NADH + H+ (R00396, EC 1.4.1.1). Catalysed by alanine dehydrogenase: ald (SCACP_01440).

Name of this pathway: Taurine and hypotaurine metabolism - Sporomusa carbonis
KEGG pathway scao00430
Class: Metabolism > Metabolism of other amino acids

## Modules complete in this genome
- Phosphate acetyltransferase-acetate kinase pathway, acetyl-CoA => acetate (M00579)
